L-lysine biosynthesis via DAP pathway in Methanothermobacter tenebrarum

Class: Amino-acid biosynthesis. Proteins placed by automatic annotation (unreviewed entries).

Sub-pathway: (S)-tetrahydrodipicolinate from L-aspartate
Step 1 of 4: aspartate kinase (EC 2.7.2.4). Genes: DPC56_03855 (A0A328PIE1)
  L-aspartate + ATP = 4-phospho-L-aspartate + ADP [RHEA:23776]
Step 2 of 4: aspartate-semialdehyde dehydrogenase (EC 1.2.1.11). Genes: asd (DPC56_03870, A0A328PAZ9)
  L-aspartate 4-semialdehyde + phosphate + NADP(+) = 4-phospho-L-aspartate + NADPH + H(+) [RHEA:24284]
Step 3 of 4: 4-hydroxy-tetrahydrodipicolinate synthase (EC 4.3.3.7). Genes: dapA (DPC56_03860, A0A328PA26)
  L-aspartate 4-semialdehyde + pyruvate = (2S,4S)-4-hydroxy-2,3,4,5-tetrahydrodipicolinate + H2O + H(+) [RHEA:34171]
Step 4 of 4: 4-hydroxy-tetrahydrodipicolinate reductase (EC 1.17.1.8). Genes: dapB (DPC56_03865, A0A328P9V8)
  (S)-2,3,4,5-tetrahydrodipicolinate + NAD(+) + H2O = (2S,4S)-4-hydroxy-2,3,4,5-tetrahydrodipicolinate + NADH + H(+) [RHEA:35323]
  (S)-2,3,4,5-tetrahydrodipicolinate + NADP(+) + H2O = (2S,4S)-4-hydroxy-2,3,4,5-tetrahydrodipicolinate + NADPH + H(+) [RHEA:35331]

Sub-pathway: LL-2,6-diaminopimelate from (S)-tetrahydrodipicolinate (aminotransferase route)
Step 1 of 1: LL-diaminopimelate aminotransferase (EC 2.6.1.83). Genes: dapL (DPC56_01090, A0A328PHA3)
  (2S,6S)-2,6-diaminopimelate + 2-oxoglutarate = (S)-2,3,4,5-tetrahydrodipicolinate + L-glutamate + H2O + H(+) [RHEA:23988]

Sub-pathway: DL-2,6-diaminopimelate from LL-2,6-diaminopimelate
Step 1 of 1: diaminopimelate epimerase (EC 5.1.1.7). Genes: dapF (DPC56_02655, A0A328PBC3)
  (2S,6S)-2,6-diaminopimelate = meso-2,6-diaminopimelate [RHEA:15393]

Sub-pathway: L-lysine from DL-2,6-diaminopimelate
Step 1 of 1: diaminopimelate decarboxylase (EC 4.1.1.20). Genes: lysA (DPC56_02660, A0A328PCW8)
  meso-2,6-diaminopimelate + H(+) = L-lysine + CO2 [RHEA:15101]
